# Retrograde endocannabinoid signaling - Pan troglodytes (chimpanzee)
KEGG pathway ptr04723
Organism: Pan troglodytes (chimpanzee) (Eukaryotes > Animals > Mammals > Primates)
Derived from the reference map by orthology, which does not show that the pathway is active here.
Class: Organismal Systems > Nervous system

Endogenous cannabinoids (endocannabinoids) serve as retrograde messengers at synapses in various regions of the brain. The family of endocannabinoids includes at least five derivatives of arachidonic acid; the two best characterized are arachydonoyl ethanolamide (anandamide, AEA) and 2-arachydonoil glycerol (2AG). They are released from postsynaptic neurons upon postsynaptic depolarization and/or receptor activation. The released endocannabinoids then activate the CB1 receptors (CB1R) at presynaptic terminals and suppress the release of inhibitory transmitter GABA (depolarization-induced suppression of inhibition, DSI) or excitatory transmitter glutamate (depolarization-induced suppression of excitation, DSE) by inhibiting Ca2+ channels. Besides the well-known expression of the CB1R in the plasma membrane, this receptor is also present in mitochondrial membranes, where it reduces the mitochondrial respiration and contributes to DSI. Whereas DSI and DSE result in short-term synaptic plasticity, endocannabinoids also mediate long-term synaptic changes (eCB-LTD). Persistent activation of CB1 receptors over a period of minutes triggers eCB-LTD by a RIM1alpha-dependent mechanism.

[Interactions and regulation (reference wiring, genes placed by orthology)]
  L-Glutamate activates GRIA1 group (GRIA1, GRIA2, GRIA3, GRIA4) and GRM1/GRM5.
  GRM1/GRM5 activates GNAQ.
  GNAQ activates PLCB2 group (PLCB2, PLCB4, PLCB1, PLCB3).
  PLCB2 group activates Diacylglycerol.
  Diacylglycerol activates PRKCA/PRKCB/PRKCG.
  D-myo-Inositol 1,4,5-trisphosphate activates ITPR1/ITPR2/ITPR3.
  Calcium cation activates PRKCA/PRKCB/PRKCG.
  2-Arachidonoylglycerol activates CNR1.
  CNR1 activates GNAI3 group (GNAI3, GNAI1, GNAI2, GNAO1, GNB1, GNB2, GNB3, GNB4, GNB5, GNG2, GNG3, GNG4, GNG5, GNG7, GNG8, GNG10, GNG11, GNG12, GNG14, GNG13, GNGT1, GNGT2, 129136331 [GNG5], 129137227 [GNG10]).
  GNAI3 group activates KCNJ3 group (KCNJ3, KCNJ6, KCNJ9, KCNJ5) and MAPK3 group (MAPK3, MAPK1, MAPK8, MAPK9, MAPK10, MAPK14, MAPK13, MAPK12, MAPK11).
  GNAI3 group inhibits CACNA1A/CACNA1B and ADCY1 group (ADCY1, ADCY2, ADCY3, ADCY4, ADCY5, ADCY6, ADCY7, ADCY8, ADCY9).
  Anandamide activates CNR1.
  ADCY1 group activates 3',5'-Cyclic AMP.
  3',5'-Cyclic AMP activates PRKACB/PRKACG/PRKACA.
  2-Arachidonoylglycerol is linked to CNR1 (relation type not given).
  CNR1 is linked to GNAI3 group (relation type not given).
  GNAI3 group is linked to ADCY1 group (relation type not given).
  ADCY1 group is linked to 3',5'-Cyclic AMP (relation type not given).
  3',5'-Cyclic AMP is linked to PRKACB/PRKACG/PRKACA (relation type not given).
  PRKACB/PRKACG/PRKACA inhibits ND1 group (ND1, ND2, ND3, ND4, ND4L, ND5, ND6, NDUFV1, NDUFV2, NDUFV3, NDUFA1, NDUFA2, NDUFA3, COXFA4, NDUFA5, NDUFA6, NDUFA7, NDUFA8, NDUFA9, NDUFA10, NDUFAB1, NDUFA11, NDUFA12, NDUFA13, NDUFB1, NDUFB2, NDUFB3, NDUFB4, NDUFB5, NDUFB6, NDUFB7, NDUFB8, NDUFB9, NDUFB10, NDUFB11, NDUFS1, NDUFS2, NDUFS3, NDUFS4, NDUFS5, NDUFS6, NDUFS7, NDUFS8, NDUFC1, NDUFC2, 739861 [NDUFA4], 107970442 [NDUFA4], 107968821 [NDUFA4], 129143618 [NDUFB1], 107968313 [NDUFB3], 461194 [NDUFB4], 107969209 [NDUFS5]).
  Anandamide is linked to CNR1 (relation type not given).

[Genes]
  SLC17A8 (452161): vesicular glutamate transporter 3 [K12302]
  SLC17A6 (100610704): vesicular glutamate transporter 2 isoform X1 [K12302]
  SLC17A7 (456204): vesicular glutamate transporter 1 [K12302]
  GRIA1 (471714): glutamate receptor 1 isoform X1 [K05197]
  GRIA2 (461570): glutamate receptor 2 isoform 1 precursor [K05198]
  GRIA3 (465842): glutamate receptor 3 isoform X2 [K05199]
  GRIA4 (466768): glutamate receptor 4 isoform X1 [K05200]
  CACNA1C (466915): voltage-dependent L-type calcium channel subunit alpha-1C isoform X1 [K04850]
  CACNA1D (460447): voltage-dependent L-type calcium channel subunit alpha-1D isoform X1 [K04851]
  CACNA1F (740711): voltage-dependent L-type calcium channel subunit alpha-1F [K04853]
  CACNA1S (469635): voltage-dependent L-type calcium channel subunit alpha-1S isoform X1 [K04857]
  GRM1 (463049): metabotropic glutamate receptor 1 precursor [K04603]
  GRM5 (451472): metabotropic glutamate receptor 5 isoform X1 [K04604]
  GNAQ (472962): guanine nucleotide-binding protein G(q) subunit alpha isoform X1 [K04634]
  PLCB2 (453330): 1-phosphatidylinositol 4,5-bisphosphate phosphodiesterase beta-2 isoform X1 [K05858; EC 3.1.4.11]
  PLCB4 (458093): 1-phosphatidylinositol 4,5-bisphosphate phosphodiesterase beta-4 isoform X5 [K05858; EC 3.1.4.11]
  PLCB1 (469875): 1-phosphatidylinositol 4,5-bisphosphate phosphodiesterase beta-1 isoform X2 [K05858; EC 3.1.4.11]
  PLCB3 (451290): 1-phosphatidylinositol 4,5-bisphosphate phosphodiesterase beta-3 [K05858; EC 3.1.4.11]
  ITPR1 (460134): inositol 1,4,5-trisphosphate receptor type 1 isoform X1 [K04958]
  ITPR2 (473389): inositol 1,4,5-trisphosphate receptor type 2 isoform X1 [K04959]
  ITPR3 (462618): inositol 1,4,5-trisphosphate receptor type 3 isoform X1 [K04960]
  NAPEPLD (472476): N-acyl-phosphatidylethanolamine-hydrolyzing phospholipase D isoform X1 [K13985; EC 3.1.4.54]
  PRKCA (454832): protein kinase C alpha type isoform X2 [K02677; EC 2.7.11.13]
  PRKCB (453993): protein kinase C beta type isoform X2 [K02677, K19662; EC 2.7.11.13, 2.7.11.13]
  PRKCG (456276): protein kinase C gamma type [K02677, K19663; EC 2.7.11.13, 2.7.11.13]
  DAGLA (451241): diacylglycerol lipase-alpha isoform X1 [K13806; EC 3.1.1.116]
  DAGLB (472286): diacylglycerol lipase-beta isoform X1 [K13806; EC 3.1.1.116]
  PTGS2 (469616): prostaglandin G/H synthase 2 [K11987; EC 1.14.99.1]
  ABHD6 (470830): monoacylglycerol lipase ABHD6 isoform X3 [K13700; EC 3.1.1.23]
  FAAH (456559): fatty-acid amide hydrolase 1 [K15528; EC 3.5.1.99]
  CNR1 (472066): cannabinoid receptor 1 [K04277]
  GNAI3 (457093): guanine nucleotide-binding protein G(k) subunit alpha [K04630]
  GNAI1 (472425): guanine nucleotide-binding protein G(i) subunit alpha-1 isoform X1 [K04630]
  GNAI2 (744773): guanine nucleotide-binding protein G(i) subunit alpha-2 [K04630]
  GNAO1 (450173): guanine nucleotide-binding protein G(o) subunit alpha isoform X2 [K04534]
  GNB1 (469458): guanine nucleotide-binding protein G(I)/G(S)/G(T) subunit beta-1 [K04536]
  GNB2 (739897): guanine nucleotide-binding protein G(I)/G(S)/G(T) subunit beta-2 [K04537]
  GNB3 (100612078): guanine nucleotide-binding protein G(I)/G(S)/G(T) subunit beta-3 [K07825]
  GNB4 (460862): guanine nucleotide-binding protein subunit beta-4 [K04538]
  GNB5 (745402): guanine nucleotide-binding protein subunit beta-5 isoform X1 [K04539]
  GNG2 (467457): guanine nucleotide-binding protein G(I)/G(S)/G(O) subunit gamma-2 [K07826]
  GNG3 (740869): guanine nucleotide-binding protein G(I)/G(S)/G(O) subunit gamma-3 [K04540]
  GNG4 (743331): guanine nucleotide-binding protein G(I)/G(S)/G(O) subunit gamma-4 [K04541]
  GNG5 (456977): guanine nucleotide-binding protein G(I)/G(S)/G(O) subunit gamma-5 [K04542]
  129136331: guanine nucleotide-binding protein G(I)/G(S)/G(O) subunit gamma-5 [K04542]
  GNG7 (744391): guanine nucleotide-binding protein G(I)/G(S)/G(O) subunit gamma-7 [K04543]
  GNG8 (107969769): guanine nucleotide-binding protein G(I)/G(S)/G(O) subunit gamma-8 isoform X1 [K04544]
  GNG10 (100611518): guanine nucleotide-binding protein G(I)/G(S)/G(O) subunit gamma-10 [K04545]
  129137227: guanine nucleotide-binding protein G(I)\/G(S)\/G(O) subunit gamma-10 [K04545]
  GNG11 (747185): guanine nucleotide-binding protein G(I)/G(S)/G(O) subunit gamma-11 [K04546]
  GNG12 (100609242): guanine nucleotide-binding protein G(I)/G(S)/G(O) subunit gamma-12 isoform X2 [K04347]
  GNG14 (107969673): LOW QUALITY PROTEIN: putative guanine nucleotide-binding protein G(I)/G(S)/G(O) subunit gamma-14 [K04347]
  GNG13 (107968762): guanine nucleotide-binding protein G(I)/G(S)/G(O) subunit gamma-13 [K04547]
  GNGT1 (747170): guanine nucleotide-binding protein G(T) subunit gamma-T1 [K04548]
  GNGT2 (749133): guanine nucleotide-binding protein G(I)/G(S)/G(O) subunit gamma-T2 [K04549]
  KCNJ3 (737029): G protein-activated inward rectifier potassium channel 1 isoform X1 [K04997]
  KCNJ6 (474111): G protein-activated inward rectifier potassium channel 2 [K05000]
  KCNJ9 (469548): G protein-activated inward rectifier potassium channel 3 [K05002]
  KCNJ5 (451660): G protein-activated inward rectifier potassium channel 4 [K04999]
  CACNA1A (455766): voltage-dependent P/Q-type calcium channel subunit alpha-1A isoform X1 [K04344]
  CACNA1B (464893): voltage-dependent N-type calcium channel subunit alpha-1B isoform X1 [K04849]
  MAPK3 (454037): mitogen-activated protein kinase 3 isoform X1 [K04371; EC 2.7.11.24]
  MAPK1 (458680): mitogen-activated protein kinase 1 [K04371; EC 2.7.11.24]
  MAPK8 (450445): mitogen-activated protein kinase 8 isoform X1 [K04440; EC 2.7.11.24]
  MAPK9 (462336): mitogen-activated protein kinase 9 isoform X1 [K04440; EC 2.7.11.24]
  MAPK10 (461358): mitogen-activated protein kinase 10 isoform X3 [K04440; EC 2.7.11.24]
  MAPK14 (450161): mitogen-activated protein kinase 14 [K04441; EC 2.7.11.24]
  MAPK13 (462644): mitogen-activated protein kinase 13 [K04441; EC 2.7.11.24]
  MAPK12 (747077): mitogen-activated protein kinase 12 isoform X1 [K04441; EC 2.7.11.24]
  MAPK11 (104003820): mitogen-activated protein kinase 11 [K04441; EC 2.7.11.24]
  ADCY1 (463392): adenylate cyclase type 1 [K08041; EC 4.6.1.1]
  ADCY2 (100608010): adenylate cyclase type 2 isoform X1 [K08042; EC 4.6.1.1]
  ADCY3 (459070): adenylate cyclase type 3 isoform X1 [K08043; EC 4.6.1.1]
  ADCY4 (452819): adenylate cyclase type 4 isoform X1 [K08044; EC 4.6.1.1]
  ADCY5 (470905): adenylate cyclase type 5 isoform X1 [K08045; EC 4.6.1.1]
  ADCY6 (451866): adenylate cyclase type 6 [K08046; EC 4.6.1.1]
  ADCY7 (473278): adenylate cyclase type 7 isoform X1 [K08047; EC 4.6.1.1]
  ADCY8 (464400): adenylate cyclase type 8 isoform X1 [K08048; EC 4.6.1.1]
  ADCY9 (453869): adenylate cyclase type 9 isoform X1 [K08049; EC 4.6.1.1]
  PRKACB (469367): cAMP-dependent protein kinase catalytic subunit beta isoform X11 [K04345; EC 2.7.11.11]
  PRKACG (472944): cAMP-dependent protein kinase catalytic subunit gamma [K04345; EC 2.7.11.11]
  PRKACA (107966260): cAMP-dependent protein kinase catalytic subunit alpha isoform X1 [K04345; EC 2.7.11.11]
  MGLL (739167): monoglyceride lipase isoform X6 [K01054; EC 3.1.1.23]
  ND1 (807867): NADH dehydrogenase subunit 1 [K03878; EC 7.1.1.2]
  ND2 (807865): NADH dehydrogenase subunit 2 [K03879; EC 7.1.1.2]
  ND3 (807870): NADH dehydrogenase subunit 3 [K03880; EC 7.1.1.2]
  ND4 (807863): NADH dehydrogenase subunit 4 [K03881; EC 7.1.1.2]
  ND4L (807868): NADH dehydrogenase subunit 4L [K03882; EC 7.1.1.2]
  ND5 (807860): NADH dehydrogenase subunit 5 [K03883; EC 7.1.1.2]
  ND6 (807861): NADH dehydrogenase subunit 6 [K03884; EC 7.1.1.2]
  NDUFV1 (747209): NADH dehydrogenase [ubiquinone] flavoprotein 1, mitochondrial precursor [K03942; EC 7.1.1.2]
  NDUFV2 (455295): NADH dehydrogenase [ubiquinone] flavoprotein 2, mitochondrial precursor [K03943; EC 7.1.1.2]
  NDUFV3 (736470): NADH dehydrogenase [ubiquinone] flavoprotein 3, mitochondrial precursor [K03944]
  NDUFA1 (100608263): NADH dehydrogenase [ubiquinone] 1 alpha subcomplex subunit 1 [K03945]
  NDUFA2 (462119): NADH dehydrogenase [ubiquinone] 1 alpha subcomplex subunit 2 isoform X3 [K03946]
  NDUFA3 (100614219): NADH dehydrogenase [ubiquinone] 1 alpha subcomplex subunit 3 [K03947]
  COXFA4 (741211): cytochrome c oxidase subunit NDUFA4 [K03948]
  739861: cytochrome c oxidase subunit NDUFA4-like [K03948]
  107970442: NADH dehydrogenase (ubiquinone) 1 alpha subcomplex subunit 4 [K03948]
  107968821: NADH dehydrogenase (ubiquinone) 1 alpha subcomplex subunit 4 [K03948]
  NDUFA5 (463686): NADH dehydrogenase [ubiquinone] 1 alpha subcomplex subunit 5 [K03949]
  NDUFA6 (458981): NADH dehydrogenase [ubiquinone] 1 alpha subcomplex subunit 6 [K03950]
  NDUFA7 (743262): NADH dehydrogenase [ubiquinone] 1 alpha subcomplex subunit 7 [K03951]
  NDUFA8 (464897): NADH dehydrogenase [ubiquinone] 1 alpha subcomplex subunit 8 [K03952]
  NDUFA9 (451766): NADH dehydrogenase [ubiquinone] 1 alpha subcomplex subunit 9, mitochondrial precursor [K03953]
  NDUFA10 (470696): NADH dehydrogenase [ubiquinone] 1 alpha subcomplex subunit 10, mitochondrial precursor [K03954]
  NDUFAB1 (744435): acyl carrier protein, mitochondrial precursor [K03955]
  NDUFA11 (739803): NADH dehydrogenase [ubiquinone] 1 alpha subcomplex subunit 11 [K03956]
  NDUFA12 (452134): NADH dehydrogenase [ubiquinone] 1 alpha subcomplex subunit 12 [K11352]
  NDUFA13 (455877): NADH dehydrogenase [ubiquinone] 1 alpha subcomplex subunit 13 [K11353]
  NDUFB1 (453115): NADH dehydrogenase [ubiquinone] 1 beta subcomplex subunit 1 [K03957]
  129143618: NADH dehydrogenase (ubiquinone) 1 beta subcomplex subunit 1 [K03957]
  NDUFB2 (463780): NADH dehydrogenase [ubiquinone] 1 beta subcomplex subunit 2, mitochondrial precursor [K03958]
  NDUFB3 (459871): NADH dehydrogenase [ubiquinone] 1 beta subcomplex subunit 3 [K03959]
  107968313: NADH dehydrogenase [ubiquinone] 1 beta subcomplex subunit 3-like [K03959]
  NDUFB4 (460612): NADH dehydrogenase [ubiquinone] 1 beta subcomplex subunit 4 [K03960]
  461194: NADH dehydrogenase (ubiquinone) 1 beta subcomplex subunit 4 [K03960]
  NDUFB5 (471008): NADH dehydrogenase [ubiquinone] 1 beta subcomplex subunit 5, mitochondrial precursor [K03961]
  NDUFB6 (100611615): NADH dehydrogenase [ubiquinone] 1 beta subcomplex subunit 6 [K03962]
  NDUFB7 (468748): NADH dehydrogenase [ubiquinone] 1 beta subcomplex subunit 7 [K03963]
  NDUFB8 (744716): NADH dehydrogenase [ubiquinone] 1 beta subcomplex subunit 8, mitochondrial precursor [K03964]
  NDUFB9 (464380): NADH dehydrogenase [ubiquinone] 1 beta subcomplex subunit 9 [K03965]
  NDUFB10 (746648): NADH dehydrogenase [ubiquinone] 1 beta subcomplex subunit 10 [K03966]
  NDUFB11 (473588): NADH dehydrogenase [ubiquinone] 1 beta subcomplex subunit 11, mitochondrial precursor [K11351]
  NDUFS1 (459896): NADH-ubiquinone oxidoreductase 75 kDa subunit, mitochondrial precursor [K03934; EC 7.1.1.2]
  NDUFS2 (747334): NADH dehydrogenase [ubiquinone] iron-sulfur protein 2, mitochondrial precursor [K03935; EC 7.1.1.2]
  NDUFS3 (451175): NADH dehydrogenase [ubiquinone] iron-sulfur protein 3, mitochondrial precursor [K03936; EC 7.1.1.2]
  NDUFS4 (461878): NADH dehydrogenase [ubiquinone] iron-sulfur protein 4, mitochondrial precursor [K03937]
  NDUFS5 (456776): NADH dehydrogenase [ubiquinone] iron-sulfur protein 5 [K03938]
  107969209: NADH dehydrogenase [ubiquinone] iron-sulfur protein 5-like [K03938]
  NDUFS6 (742848): NADH dehydrogenase [ubiquinone] iron-sulfur protein 6, mitochondrial precursor [K03939]
  NDUFS7 (100126358): NADH dehydrogenase [ubiquinone] iron-sulfur protein 7, mitochondrial precursor [K03940; EC 7.1.1.2]
  NDUFS8 (451375): NADH dehydrogenase [ubiquinone] iron-sulfur protein 8, mitochondrial precursor [K03941; EC 7.1.1.2]
  NDUFC1 (461494): NADH dehydrogenase [ubiquinone] 1 subunit C1, mitochondrial [K03967]
  NDUFC2 (451445): NADH dehydrogenase [ubiquinone] 1 subunit C2 [K03968]
  SLC32A1 (469940): vesicular inhibitory amino acid transporter [K15015]
  RIMS1 (472054): regulating synaptic membrane exocytosis protein 1 isoform X3 [K15291]
  GABRA1 (462241): gamma-aminobutyric acid receptor subunit alpha-1 [K05175]
  GABRA3 (465914): gamma-aminobutyric acid receptor subunit alpha-3 [K05175]
  GABRA4 (471392): gamma-aminobutyric acid receptor subunit alpha-4 isoform X2 [K05175]
  GABRA6 (471725): gamma-aminobutyric acid receptor subunit alpha-6 [K05175]
  GABRA5 (744855): gamma-aminobutyric acid receptor subunit alpha-5 [K05175]
  GABRA2 (461355): gamma-aminobutyric acid receptor subunit alpha-2 isoform X1 [K05175]
  GABRB1 (461352): gamma-aminobutyric acid receptor subunit beta-1 isoform X1 [K05181]
  GABRB3 (453265): gamma-aminobutyric acid receptor subunit beta-3 isoform X1 [K05181]
  GABRB2 (462240): gamma-aminobutyric acid receptor subunit beta-2 isoform X1 [K05181]
  GABRG2 (462242): gamma-aminobutyric acid receptor subunit gamma-2 isoform X1 [K05186]
  GABRG3 (467624): gamma-aminobutyric acid receptor subunit gamma-3 isoform X1 [K05186]
  GABRD (747186): gamma-aminobutyric acid receptor subunit delta isoform X1 [K05184]
  GABRE (107971226): gamma-aminobutyric acid receptor subunit epsilon [K05185]
  GABRQ (107966421): gamma-aminobutyric acid receptor subunit theta [K05192]
  GABRP (471736): gamma-aminobutyric acid receptor subunit PI [K05189]
  GABRR1 (472068): gamma-aminobutyric acid receptor subunit rho-1 isoform X1 [K05190]
  GABRR2 (472069): gamma-aminobutyric acid receptor subunit rho-2 [K05190]
  GABRR3 (470869): gamma-aminobutyric acid receptor subunit rho-3 [K05190]

[Compounds on the reference map, across all species]
L-Glutamate; Calcium cation; Glycerol; Phosphatidylcholine; Diacylglycerol; Ethanolamine; Arachidonate; Potassium cation; 4-Aminobutanoate; Phosphatidylethanolamine; Prostaglandin H2; 3',5'-Cyclic AMP; alpha,alpha'-Trehalose 6-phosphate; D-myo-Inositol 1,4,5-trisphosphate; Sodium cation; Anandamide; 2-Arachidonoylglycerol; N-Arachidonoyl-phosphatidylethanolamine; Phospho-anandamide

[Related pathways]
  Oxidative phosphorylation; Calcium signaling pathway; Synaptic vesicle cycle; Glutamatergic synapse; GABAergic synapse

[References]
  Hashimotodani Y et al. Ca(2+)-assisted receptor-driven endocannabinoid release: mechanisms that associate presynaptic and postsynaptic activities. Curr Opin Neurobiol 17:360-5 (2007) doi:10.1016/j.conb.2007.03.012
  Ohno-Shosaku T et al. Endocannabinoids and retrograde modulation of synaptic transmission. Neuroscientist 18:119-32 (2012) doi:10.1177/1073858410397377
  Basavarajappa BS. Neuropharmacology of the endocannabinoid signaling system-molecular mechanisms, biological actions and synaptic plasticity. Curr Neuropharmacol 5:81-97 (2007) doi:10.2174/157015907780866910
  Pacher P et al. The endocannabinoid system as an emerging target of pharmacotherapy. Pharmacol Rev 58:389-462 (2006) doi:10.1124/pr.58.3.2
  Di Marzo V et al. The endocannabinoid system and its therapeutic exploitation. Nat Rev Drug Discov 3:771-84 (2004) doi:10.1038/nrd1495
  Hashimotodani Y et al. Endocannabinoids and synaptic function in the CNS. Neuroscientist 13:127-37 (2007) doi:10.1177/1073858406296716
  Kano M et al. Endocannabinoid-mediated control of synaptic transmission. Physiol Rev 89:309-80 (2009) doi:10.1152/physrev.00019.2008
  Regehr WG et al. Activity-dependent regulation of synapses by retrograde messengers. Neuron 63:154-70 (2009) doi:10.1016/j.neuron.2009.06.021
  Benarroch E. Endocannabinoids in basal ganglia circuits: implications for Parkinson disease. Neurology 69:306-9 (2007) doi:10.1212/01.wnl.0000267407.79757.75
  Ohno-Shosaku T et al. Calcium signaling and synaptic modulation: regulation of endocannabinoid-mediated synaptic modulation by calcium. Cell Calcium 38:369-74 (2005) doi:10.1016/j.ceca.2005.06.014
  Harkany T et al. Wiring and firing neuronal networks: endocannabinoids take center stage. Curr Opin Neurobiol 18:338-45 (2008) doi:10.1016/j.conb.2008.08.007
  Hosking RD and Zajicek JP. Therapeutic potential of cannabis in pain medicine. Br J Anaesth 101:59-68 (2008) doi:10.1093/bja/aen119
  Di Marzo V. Endocannabinoid signaling in the brain: biosynthetic mechanisms in the limelight. Nat Neurosci 14:9-15 (2011) doi:10.1038/nn.2720
  McPartland JM. The endocannabinoid system: an osteopathic perspective. J Am Osteopath Assoc 108:586-600 (2008) doi:10.7556/jaoa.2008.108.10.586
  Chevaleyre V et al. Endocannabinoid-mediated long-term plasticity requires cAMP/PKA signaling and RIM1alpha. Neuron 54:801-12 (2007) doi:10.1016/j.neuron.2007.05.020
  Lafourcade CA. Presynaptic mechanisms of endocannabinoid-mediated long-term depression in the hippocampus. J Neurophysiol 102:2009-12 (2009) doi:10.1152/jn.00441.2009
  Ueda N et al. Biosynthesis and degradation of the endocannabinoid 2-arachidonoylglycerol. Biofactors 37:1-7 (2011) doi:10.1002/biof.131
  Guo J and Ikeda SR. Endocannabinoids modulate N-type calcium channels and G-protein-coupled inwardly rectifying potassium channels via CB1 cannabinoid receptors heterologously expressed in mammalian neurons. Mol Pharmacol 65:665-74 (2004) doi:10.1124/mol.65.3.665
  Benard G et al. Mitochondrial CB(1) receptors regulate neuronal energy metabolism. Nat Neurosci 15:558-64 (2012) doi:10.1038/nn.3053
  Busquets-Garcia A et al. Dissecting the cannabinergic control of behavior: The where matters. Bioessays 37:1215-25 (2015) doi:10.1002/bies.201500046
  Harkany T and Horvath TL. (S)Pot on Mitochondria: Cannabinoids Disrupt Cellular Respiration to Limit Neuronal Activity. Cell Metab 25:8-10 (2017) doi:10.1016/j.cmet.2016.12.020
  Alger BE and Tang AH. Do cannabinoids reduce brain power? Nat Neurosci 15:499-501 (2012) doi:10.1038/nn.3072
